Organism: Micromonospora zingiberis. Proteins placed by automatic annotation (unreviewed entries).

Sub-pathway: L-homoserine from L-aspartate
Step 1 of 3: aspartate kinase (EC 2.7.2.4). Genes: E0H26_05620 (A0A4R0GN73)
  L-aspartate + ATP = 4-phospho-L-aspartate + ADP [RHEA:23776]
Step 2 of 3: aspartate-semialdehyde dehydrogenase (EC 1.2.1.11). Genes: asd (E0H26_18530, A0A4R0GJZ9), asd (E0H26_05625, A0A4R0GPR1)
  L-aspartate 4-semialdehyde + phosphate + NADP(+) = 4-phospho-L-aspartate + NADPH + H(+) [RHEA:24284]
Step 3 of 3: homoserine dehydrogenase (EC 1.1.1.3). Genes: E0H26_28220 (A0A4R0FYN8)
  L-homoserine + NAD(+) = L-aspartate 4-semialdehyde + NADH + H(+) [RHEA:15757]
  L-homoserine + NADP(+) = L-aspartate 4-semialdehyde + NADPH + H(+) [RHEA:15761]

Sub-pathway: L-methionine from L-homocysteine (MetE route)
Step 1 of 1: 5-methyltetrahydropteroyltriglutamate--homocysteine S-methyltransferase (EC 2.1.1.14). Genes: metE (E0H26_13810, A0A4R0GP15)
  5-methyltetrahydropteroyltri-L-glutamate + L-homocysteine = tetrahydropteroyltri-L-glutamate + L-methionine [RHEA:21196]

Sub-pathway: L-methionine from L-homocysteine (MetH route)
Step 1 of 1: methionine synthase (EC 2.1.1.13). Genes: metH (E0H26_02955, A0A4R0GZ54)
  (6S)-5-methyl-5,6,7,8-tetrahydrofolate + L-homocysteine = (6S)-5,6,7,8-tetrahydrofolate + L-methionine [RHEA:11172]

Pathway: L-methionine biosynthesis via de novo pathway (amino-acid biosynthesis) in Micromonospora zingiberis.
